Organism: Planktothrix tepida PCC 9214. Proteins placed by automatic annotation (unreviewed entries).

Sub-pathway: GMP from XMP (L-Gln route)
Step 1 of 1: GMP synthase (glutamine-hydrolyzing) (EC 6.3.5.2). Genes: guaA (PL9214500011, A0A1J1LLF1)
  XMP + L-glutamine + ATP + H2O = GMP + L-glutamate + AMP + diphosphate + 2 H(+) [RHEA:11680]

Pathway: GMP biosynthesis (purine metabolism) in Planktothrix tepida PCC 9214.
